2819369.3 (emmamglass/ProbioticsAndWomensHealth): Arginine and proline metabolism
Organism: Capnocytophaga bilenii
14 reactions and 24 genes.
The model file names no subsystems; reactions are grouped by the subsystem or pathway that their identifiers have in BiGG, VMH, KEGG or MetaCyc, so a group may be only a fragment of its pathway.
The model names genes by KEGG entries, such as pgt:PGTDC60_0506. These are probably homologs, not this organism's own genes.

- L-Arginine + H2O => Citrulline + NH3 in the cytosol. ARGININE-DEIMINASE-RXN (EC 3.5.3.6), encoded by pgt:PGTDC60_0506.
- 4-Hydroxy-L-glutamate + NADH + 2 H+ <=> L-4-Hydroxyglutamatesemialdehyde + H2O + NAD in the cytosol. L-erythro-4-Hydroxyglutamate:NAD+ oxidoreductase (EC 1.5.1.12, 1.5.99.8), encoded by bbat:Bdt_1235 or clk:CGC53_02085.
- 2-Oxoglutarate + (2S,4R)-2-amino-4-hydroxypentanedioate <=> (2R)-2-hydroxy-4-oxopentanedioate + L-Glutamate in the cytosol. L-erythro-4-Hydroxyglutamate:2-oxoglutarate aminotransferase (EC 2.6.1.1, 2.6.1.23), encoded by capf:FOC45_08255 or coc:Coch_2047.
- L-Glutamate5-semialdehyde + H2O + NAD <=> NADH + L-Glutamate + 2 H+ in the cytosol. L-Glutamate 5-semialdehyde:NAD+ oxidoreductase (EC 1.2.1.88, 1.5.1.12), encoded by bbat:Bdt_1235 or clk:CGC53_02085.
- Acetyl-CoA + L-Glutamate => N-Acetyl-L-glutamate + CoA + H+ in the cytosol. Amino-Acid N-Acetyltransferase (EC 2.3.1.1), encoded by nam:NAMH_1193 or nsn:EXE58_02655 or ade:Adeh_1022.
- 2-Oxoglutarate + Ornithine <=> L-Glutamate + L-Glutamate5-semialdehyde in the cytosol. L-Ornithine:2-oxo-acid aminotransferase (EC 2.6.1.13), encoded by capf:FOC45_02690.
- N-Acetylornithine + 2-Oxoglutarate <=> 2-Acetamido-5-oxopentanoate + L-Glutamate in the cytosol. 2-N-acetyl-L-ornithine:2-oxoglutarate 5-aminotransferase (EC 2.6.1.11), encoded by capn:CBG49_13900.
- Ornithine => L-Proline + NH3 in the cytosol. L-Ornithine Ammonia-Lyase (Cyclizing; L-Proline-Forming) (EC 4.3.1.12), encoded by lib:E4T55_13080.
- L-Proline => D-Proline in the cytosol. Proline Racemase (EC 5.1.1.4), encoded by hdi:HDIA_0807.
- Allophanate + H2O + 3 H+ => 2 CO2 + 2 NH3 in the cytosol. Urea-1-carboxylate amidohydrolase (EC 3.5.1.54), encoded by ndp:E2C04_14660.
- 4-Guanidinobutanamide + H2O => 4-Guanidinobutanoate + NH3 in the cytosol. 4-Guanidinobutanamide amidohydrolase (EC 3.5.1.4), encoded by lagg:B0E33_10030.
- L-Arginine + H+ <=> CO2 + Agmatine in the cytosol. ARGDC (EC 4.1.1.19), encoded by cspu:CGC55_01835.
- Agmatine + H2O => Urea + Putrescine in the cytosol. Agmatinase (EC 3.5.3.11), encoded by clk:CGC53_11035 or cben:EG339_24060 or eao:BD94_3261.
- Acetyl-CoA + Putrescine => N-Acetylputrescine + CoA + H+ in the cytosol. Acetyl-Coa:Putrescine N-Acetyltransferase (EC 2.3.1.57), encoded by bpum:BW16_02895 or capf:FOC45_08300 or kpf:IX53_01195 or bsia:CWD84_19025 or vhl:BME96_02575 or bcu:BCAH820_C0002.